Oxidative phosphorylation in Acidisphaera rubrifaciens HS-AP3

Class: Energy metabolism. Proteins placed by automatic annotation (unreviewed entries).

Member: cytochrome-c oxidase (EC 7.1.1.9). Genes: Asru_0155_07 (A0A0D6P4P5), Asru_0122_05 (A0A0D6P5G2)
  4 Fe(II)-[cytochrome c] + O2 + 8 H(+)(in) = 4 Fe(III)-[cytochrome c] + 2 H2O + 4 H(+)(out) [RHEA:11436]
